# Bacterial secretion system - Mycolicibacterium doricum
KEGG pathway mdr03070
Organism: Mycolicibacterium doricum (Prokaryotes > Bacteria > Actinomycetota > Mycolicibacterium)
Genes are placed on KEGG's reference pathway by orthology. The organism may not use every step.
Class: Environmental Information Processing > Membrane transport

## Genes
MDOR_16010: hypothetical protein [K03072]
secF (MDOR_16020): protein-export membrane protein SecF [K03074]
secE (MDOR_05190): protein translocase subunit SecE [K03073]
secG (MDOR_16850): preprotein translocase subunit SecG [K03075]
secY (MDOR_06640): protein translocase subunit SecY [K03076]
MDOR_16000: hypothetical protein [K03210]
MDOR_38330: membrane protein insertase YidC [K03217]
secA1 (MDOR_09310): protein translocase subunit SecA 1 [K03070; EC 7.4.2.8]
secA2 (MDOR_20900): protein translocase subunit SecA 2 [K03070; EC 7.4.2.8]
ftsY (MDOR_13430): signal recognition particle receptor FtsY [K03110]
ffh (MDOR_13470): signal recognition particle protein [K03106; EC 3.6.5.4]
tatA (MDOR_17360): Sec-independent protein translocase protein TatA [K03116]
tatB (MDOR_28100): sec-independent protein translocase protein TatB [K03117]
tatC (MDOR_17370): Sec-independent protein translocase protein TatC [K03118]
